Isopentenyl diphosphate biosynthesis via DXP pathway in Helcobacillus massiliensis

Class: Isoprenoid biosynthesis. Proteins placed by automatic annotation (unreviewed entries).

Sub-pathway: isopentenyl diphosphate from 1-deoxy-D-xylulose 5-phosphate
Step 1 of 6: 1-deoxy-D-xylulose-5-phosphate reductoisomerase (EC 1.1.1.267). Genes: dxr (FHX50_000026, A0A839QQ35)
  2-C-methyl-D-erythritol 4-phosphate + NADP(+) = 1-deoxy-D-xylulose 5-phosphate + NADPH + H(+) [RHEA:13717]
Step 3 of 6: 4-(cytidine 5'-diphospho)-2-C-methyl-D-erythritol kinase (EC 2.7.1.148). Genes: ispE (FHX50_000871, A0A839QQ50)
  4-CDP-2-C-methyl-D-erythritol + ATP = 4-CDP-2-C-methyl-D-erythritol 2-phosphate + ADP + H(+) [RHEA:18437]
Step 4 of 6: 2-C-methyl-D-erythritol 2,4-cyclodiphosphate synthase (EC 4.6.1.12). Genes: ispF (FHX50_001713, A0A839QUU9)
  4-CDP-2-C-methyl-D-erythritol 2-phosphate = 2-C-methyl-D-erythritol 2,4-cyclic diphosphate + CMP [RHEA:23864]
Step 5 of 6: (E)-4-hydroxy-3-methylbut-2-enyl-diphosphate synthase (flavodoxin) (EC 1.17.7.3). Genes: ispG (FHX50_000028, A0A839QSQ0)
  (2E)-4-hydroxy-3-methylbut-2-enyl diphosphate + oxidized [flavodoxin] + H2O + 2 H(+) = 2-C-methyl-D-erythritol 2,4-cyclic diphosphate + reduced [flavodoxin] [RHEA:43604]
Step 6 of 6: 4-hydroxy-3-methylbut-2-enyl diphosphate reductase (EC 1.17.7.4). Genes: ispH (FHX50_001144, A0A839QY27)
  isopentenyl diphosphate + 2 oxidized [2Fe-2S]-[ferredoxin] + H2O = (2E)-4-hydroxy-3-methylbut-2-enyl diphosphate + 2 reduced [2Fe-2S]-[ferredoxin] + 2 H(+) [RHEA:24488]
  dimethylallyl diphosphate + 2 oxidized [2Fe-2S]-[ferredoxin] + H2O = (2E)-4-hydroxy-3-methylbut-2-enyl diphosphate + 2 reduced [2Fe-2S]-[ferredoxin] + 2 H(+) [RHEA:24825]
